Glutathione metabolism in Hirundo rustica rustica

Class: Sulfur metabolism. Proteins placed by automatic annotation (unreviewed entries).

Member: gamma-glutamyltransferase (EC 2.3.2.2); glutathione gamma-glutamate hydrolase (EC 3.4.19.13). Genes: DUI87_27641 (A0A3M0J276)
  an N-terminal (5-L-glutamyl)-[peptide] + an alpha-amino acid = 5-L-glutamyl amino acid + an N-terminal L-alpha-aminoacyl-[peptide] [RHEA:23904]
  an S-substituted glutathione + H2O = an S-substituted L-cysteinylglycine + L-glutamate [RHEA:59468]
  glutathione + H2O = L-cysteinylglycine + L-glutamate [RHEA:28807]
Member: glutathione gamma-glutamate hydrolase (EC 3.4.19.13); gamma-glutamyltransferase (EC 2.3.2.2). Genes: DUI87_17554 (A0A3M0JYL7)
  glutathione + H2O = L-cysteinylglycine + L-glutamate [RHEA:28807]
  an S-substituted glutathione + H2O = an S-substituted L-cysteinylglycine + L-glutamate [RHEA:59468]
  an N-terminal (5-L-glutamyl)-[peptide] + an alpha-amino acid = 5-L-glutamyl amino acid + an N-terminal L-alpha-aminoacyl-[peptide] [RHEA:23904]
Member: glutathione gamma-glutamate hydrolase (EC 3.4.19.13); gamma-glutamyltransferase (EC 2.3.2.2). Genes: DUI87_17553 (A0A3M0JZ35)
  an S-substituted glutathione + H2O = an S-substituted L-cysteinylglycine + L-glutamate [RHEA:59468]
  glutathione + H2O = L-cysteinylglycine + L-glutamate [RHEA:28807]
  an N-terminal (5-L-glutamyl)-[peptide] + an alpha-amino acid = 5-L-glutamyl amino acid + an N-terminal L-alpha-aminoacyl-[peptide] [RHEA:23904]
